Biotin metabolism - Phaseolus vulgaris (common bean)
KEGG pathway pvu00780
Organism: Phaseolus vulgaris (common bean) (Eukaryotes > Plants > Eudicots > Pea family)
Projected from a reference pathway through KEGG orthologs, so not all of it need apply to this organism.
Class: Metabolism > Metabolism of cofactors and vitamins

Biotin (vitamin H or vitamin B7) is the essential cofactor of biotin-dependent carboxylases, such as pyruvate carboxylase and acetyl-CoA carboxylase. Mammals cannot synthesize biotin, while in bacteria, fungi, and plants it is synthesized from pimelate thioester through different pathways. In E. coli and many organisms, pimelate thioester is derived from malonyl-ACP. The pathway starts with the methylation to malonyl-ACP methyl ester, followed by the fatty acid chain elongation cycle to form pimeloyl-ACP methyl ester, which is then demethylated to form pimeloyl-ACP. Pimeloyl-ACP is converted to biotin through the final four steps in the biotin bicyclic ring assembly, which are conserved among biotin-producing organisms. In B. subtilis, biotin is derived from pimeloyl-ACP formed by oxidative cleavage of long-chain acyl-ACPs. Some bacteria synthesize biotin from pimeloyl-CoA derived from pimelate. Biotin is covalently attached to biotin-dependent carboxylase by biotin protein ligase, also known as holocarboxylase synthase in mammals, to form an active holocarboxylase. After degradation of the biotinylated carboxylase into biocytin, it is further degraded by biotinidase to release free biotin, which is recycled in holocarboxylase synthesis. Biotin is catabolized by beta-oxidation of the valeric acid side chain or oxidation of sulfur in the heterocyclic ring.

## Biotin biosynthesis, pimeloyl-ACP/CoA => biotin (module M00123, complete in this genome)
1. Pimeloyl-[acyl-carrier protein] => 8-Amino-7-oxononanoate. Pimeloyl-[acyl-carrier protein] + L-Alanine <=> 8-Amino-7-oxononanoate + Acyl-carrier protein + CO2 (R10124, EC 2.3.1.47). Catalysed by 8-amino-7-oxononanoate synthase: BIOF (137834659).
2. New starting compound: Pimeloyl-CoA => 8-Amino-7-oxononanoate. Pimeloyl-CoA + L-Alanine <=> 8-Amino-7-oxononanoate + CoA + CO2 (R03210, EC 2.3.1.47). Catalysed by 8-amino-7-oxononanoate synthase: BIOF.
3. 8-Amino-7-oxononanoate => 7,8-Diaminononanoate. S-Adenosyl-L-methionine + 8-Amino-7-oxononanoate <=> S-Adenosyl-4-methylthio-2-oxobutanoate + 7,8-Diaminononanoate (R03231, EC 2.6.1.62). Catalysed by bifunctional dethiobiotin synthetase / spermidine---8-amino-7-oxononanoate transaminase: BIO1 (137807356).
4. 7,8-Diaminononanoate => Dethiobiotin. ATP + 7,8-Diaminononanoate + CO2 <=> ADP + Orthophosphate + Dethiobiotin (R03182, EC 6.3.3.3). Catalysed by bifunctional dethiobiotin synthetase / spermidine---8-amino-7-oxononanoate transaminase: BIO1.
5. Dethiobiotin => Biotin. Dethiobiotin + Sulfur donor + 2 S-Adenosyl-L-methionine + 2 e- + 2 H+ <=> Biotin + 2 L-Methionine + 2 5'-Deoxyadenosine (R01078, EC 2.8.1.6). Catalysed by biotin synthase: BIO2 (137814020).

## Pimeloyl-ACP biosynthesis, BioC-BioH pathway, malonyl-ACP => pimeloyl-ACP (module M00572, partly present)
1. Malonyl-[acyl-carrier protein] => Malonyl-[acp] methyl ester. Reaction R09543. No gene is listed for this step.
2. Malonyl-[acp] methyl ester => 3-Ketoglutaryl-[acp] methyl ester. Malonyl-[acp] methyl ester + Malonyl-[acyl-carrier protein] <=> 3-Ketoglutaryl-[acp] methyl ester + CO2 + Acyl-carrier protein (R10115, EC 2.3.1.179). Catalysed by 3-oxoacyl-[acyl-carrier-protein] synthase II: FAB1 (137807149), KASI (137811728), 137812748, 137828959.
3. 3-Ketoglutaryl-[acp] methyl ester => 3-Hydroxyglutaryl-[acp] methyl ester. 3-Ketoglutaryl-[acp] methyl ester + NADPH + H+ <=> 3-Hydroxyglutaryl-[acp] methyl ester + NADP+ (R10116, EC 1.1.1.100). Catalysed by 3-oxoacyl-[acyl-carrier protein] reductase: 137813847, 137815227.
4. 3-Hydroxyglutaryl-[acp] methyl ester => Enoylglutaryl-[acp] methyl ester. 3-Hydroxyglutaryl-[acp] methyl ester <=> Enoylglutaryl-[acp] methyl ester + H2O (R10117, EC 4.2.1.59). Catalysed by 3-hydroxyacyl-[acyl-carrier-protein] dehydratase: 137811843, 137832807.
5. Enoylglutaryl-[acp] methyl ester => Glutaryl-[acp] methyl ester. Enoylglutaryl-[acp] methyl ester + NADPH + H+ <=> Glutaryl-[acp] methyl ester + NADP+ (R10118, EC 1.3.1.10). Catalysed by enoyl-[acyl-carrier protein] reductase I: 137818190, 137826002.
6. Glutaryl-[acp] methyl ester => 3-Ketopimeloyl-[acp] methyl ester. Glutaryl-[acp] methyl ester + Malonyl-[acyl-carrier protein] <=> 3-Ketopimeloyl-[acp] methyl ester + CO2 + Acyl-carrier protein (R10119, EC 2.3.1.179). Catalysed by 3-oxoacyl-[acyl-carrier-protein] synthase II: FAB1, KASI, 137812748, 137828959.
7. 3-Ketopimeloyl-[acp] methyl ester => 3-Hydroxypimeloyl-[acp] methyl ester. 3-Ketopimeloyl-[acp] methyl ester + NADPH + H+ <=> 3-Hydroxypimeloyl-[acp] methyl ester + NADP+ (R10120, EC 1.1.1.100). Catalysed by 3-oxoacyl-[acyl-carrier protein] reductase: 137813847, 137815227.
8. 3-Hydroxypimeloyl-[acp] methyl ester => Enoylpimeloyl-[acp] methyl ester. 3-Hydroxypimeloyl-[acp] methyl ester <=> Enoylpimeloyl-[acp] methyl ester + H2O (R10121, EC 4.2.1.59). Catalysed by 3-hydroxyacyl-[acyl-carrier-protein] dehydratase: 137811843, 137832807.
9. Enoylpimeloyl-[acp] methyl ester => Pimeloyl-[acyl-carrier protein] methyl ester. Enoylpimeloyl-[acp] methyl ester + NADPH + H+ <=> Pimeloyl-[acyl-carrier protein] methyl ester + NADP+ (R10122, EC 1.3.1.10). Catalysed by enoyl-[acyl-carrier protein] reductase I: 137818190, 137826002.
10. Pimeloyl-[acyl-carrier protein] methyl ester => Pimeloyl-[acyl-carrier protein]. Reaction R09725. No gene is listed for this step.

## Further reactions
- 8-Amino-7-(carboxyamino)nonanoate => Dethiobiotin. 8-Amino-7-(carboxyamino)nonanoate + ATP <=> Dethiobiotin + ADP + Orthophosphate (R12934, EC 6.3.3.3). Catalysed by bifunctional dethiobiotin synthetase / spermidine---8-amino-7-oxononanoate transaminase: BIO1.
- 8-Amino-7-oxononanoate => 7,8-Diaminononanoate. Spermidine + 8-Amino-7-oxononanoate <=> N-(3-Aminopropyl)-4-aminobutanal + 7,8-Diaminononanoate (R13517, EC 2.6.1.127). Catalysed by bifunctional dethiobiotin synthetase / spermidine---8-amino-7-oxononanoate transaminase: BIO1.
- Biotin => Biotinyl-5'-AMP. ATP + Biotin <=> Diphosphate + Biotinyl-5'-AMP (R01074, EC 6.3.4.10, 6.3.4.11, 6.3.4.15, 6.3.4.9). Catalysed by biotin---protein ligase: 137821516.
- Biotinyl-5'-AMP => Holo-[carboxylase]. Biotinyl-5'-AMP + Apo-[carboxylase] <=> AMP + Holo-[carboxylase] (R05145, EC 6.3.4.10, 6.3.4.11, 6.3.4.15, 6.3.4.9). Catalysed by biotin---protein ligase: 137821516.

## Compounds on the reference map, across all species
L-Lysine; Urea; Biotin; 7,8-Diaminononanoate; Pimeloyl-CoA; 8-Amino-7-oxononanoate; Malonyl-[acyl-carrier protein]; Biotinyl-CoA; Dethiobiotin; Pimelate; Biocytin; Biotinyl-5'-AMP; Holo-[carboxylase]; Malonyl-[acp] methyl ester; Pimeloyl-[acyl-carrier protein]; Pimeloyl-[acyl-carrier protein] methyl ester; 3-Ketoglutaryl-[acp] methyl ester; 3-Hydroxyglutaryl-[acp] methyl ester; Enoylglutaryl-[acp] methyl ester; Glutaryl-[acp] methyl ester; 3-Ketopimeloyl-[acp] methyl ester; 3-Hydroxypimeloyl-[acp] methyl ester; Enoylpimeloyl-[acp] methyl ester; Bisnorbiotin; Tetranorbiotin; Biotin sulfoxide; Biotin sulfone; Long-chain acyl-[acyl-carrier protein]; 8-Amino-7-(carboxyamino)nonanoate

## Modules complete in this genome
- Biotin biosynthesis, pimeloyl-ACP/CoA => biotin (M00123)

## Related pathways
- Fatty acid biosynthesis; Lysine degradation; Tropane, piperidine and pyridine alkaloid biosynthesis
